Molybdopterin biosynthesis in Helicobacter cholecystus

Class: Cofactor biosynthesis. Proteins placed by automatic annotation (unreviewed entries).

Member: molybdopterin synthase (EC 2.8.1.12). Genes: CQA62_03000 (A0A3D8IXC1)
  2 [molybdopterin-synthase sulfur-carrier protein]-C-terminal-Gly-aminoethanethioate + cyclic pyranopterin phosphate + H2O = molybdopterin + 2 [molybdopterin-synthase sulfur-carrier protein]-C-terminal Gly-Gly + 2 H(+) [RHEA:26333]
Member: molybdopterin adenylyltransferase (EC 2.7.7.75). Genes: CQA62_03010 (A0A3D8IWL0)
  molybdopterin + ATP + H(+) = adenylyl-molybdopterin + diphosphate [RHEA:31331]
Member: molybdopterin molybdotransferase (EC 2.10.1.1). Genes: CQA62_03070 (A0A3D8IX56), CQA62_02670 (A0A3D8IX57)
  adenylyl-molybdopterin + molybdate = Mo-molybdopterin + AMP + H(+) [RHEA:35047]
Member: GTP 3',8-cyclase (EC 4.1.99.22). Genes: moaA (CQA62_00925, A0A3D8IXL5)
  GTP + AH2 + S-adenosyl-L-methionine = (8S)-3',8-cyclo-7,8-dihydroguanosine 5'-triphosphate + 5'-deoxyadenosine + L-methionine + A + H(+) [RHEA:49576]
Member: cyclic pyranopterin monophosphate synthase (EC 4.6.1.17). Genes: moaC (CQA62_03015, A0A3D8IX47)
  (8S)-3',8-cyclo-7,8-dihydroguanosine 5'-triphosphate = cyclic pyranopterin phosphate + diphosphate [RHEA:49580]
